Neisseria meningitidis 38277
============================

Carbohydrate-active enzymes of this genome, by CAZy family (locus or protein name [GenBank protein]).
Taxonomy ID: 487
Lineage: cellular organisms; Bacteria; Pseudomonadati; Pseudomonadota; Betaproteobacteria; Neisseriales; Neisseriaceae; Neisseria
Glycoside Hydrolases (GH) in 10 proteins; GlycosylTransferases (GT) in 22 proteins; Carbohydrate Esterases (CE) in 1 proteins; Carbohydrate-Binding Modules (CBM) in 3 proteins

GH3
  AT729_01790 (NagZ) [APY30128.1]
GH23
  AT729_00847 [APY29205.1]
  AT729_01978 (SlT) [APY30313.1]
GH23+CBM50+CBM50
  AT729_01028 (MltD) [APY29384.1]
GH65
  AT729_00381 (MalP) [APY28758.1]
GH102
  AT729_00035 (MltA) [APY28434.1]
GH103
  AT729_01045 (MltB) [APY29401.1]
GH108
  AT729_01256 [APY29607.1]
GHnc
  AT729_00777 (Virb1) [APY29135.1]
  AT729_00260 [APY28644.1]
GT2
  AT729_01959 (fragment) [APY30294.1]
  AT729_01093 (Epsj_1) [APY29449.1]
  AT729_00565 (SunS) [APY28939.1]
  AT729_01678 (Epsj_2) [APY30016.1]
GT4
  AT729_00564 (KanE) [APY28938.1]
  AT729_01848 (EpsD) [APY30185.1]
  AT729_00214 (PglA) [APY28598.1]
  AT729_01849 (fragment) [APY30186.1]
  AT729_01437 (PimA) [APY29780.1]
GT9
  AT729_02193 (RfaC) [APY30519.1]
  AT729_00779 (RfaF) [APY29137.1]
GT19
  AT729_00193 (LpxB) [APY28582.1]
GT25
  AT729_01956 (Lex1_1) [APY30291.1]
  AT729_01958 (Lex1_2) [APY30293.1]
GT28
  AT729_00412 (MurG) [APY28787.1]
GT30
  AT729_00015 (WaaA) [APY28414.1]
GT51
  AT729_01836 (MrcA) [APY30173.1]
  AT729_00350 (PbpF) [APY28727.1]
GT52
  AT729_01354 (LsT) [APY29705.1]
GT104
  AT729_01340 [APY29691.1]
GT119
  AT729_00411 (FtsW) [APY28786.1]
GTnc
  AT729_01850 (fragment) [APY30187.1]
CE11
  AT729_00017 (LpxC) [APY28416.1]
CBM50
  AT729_00097 [APY28491.1]
CBM50+CBM50
  AT729_00828 (NlpD) [APY29186.1]